Galactose metabolism in Photorhabdus thracensis
Subsystem of KBase model GCF_001010285.1, a genome-scale metabolic model of Photorhabdus thracensis. It holds 5 reactions and 6 genes.
The model file names no subsystems; reactions are grouped by the subsystem or pathway that their identifiers have in BiGG, VMH, KEGG or MetaCyc, so a group may be only a fragment of its pathway.

1. ATP:D-tagatose-6-phosphate 1-phosphotransferase (rxn02314_c0), EC 2.7.1.11, 2.7.1.144, 2.7.1.56
   ATP + D-Tagatose 6-phosphate <-> ADP + H+ + D-Tagatose 1,6-biphosphate  (cytosol)
   Genes: VY86_RS16985 or VY86_RS07225
   KEGG R03236

2. D-tagatose 1,6-bisphosphate D-glyceraldehyde-3-phosphate-lyase (glycerone-phosphate-forming) (rxn00787_c0), EC 4.1.2.40
   D-Tagatose 1,6-biphosphate <-> Glycerone-phosphate + Glyceraldehyde3-phosphate  (cytosol)
   Genes: VY86_RS03635
   KEGG R01069

3. UDPglucose 4-epimerase (rxn00214_c0), EC 5.1.3.2
   UDP-glucose <-> UDP-galactose  (cytosol)
   Genes: VY86_RS07690
   KEGG R00291

4. UTP:alpha-D-galactose-1-phosphate uridylyltransferase (rxn00355_c0), EC 2.7.7.10
   UTP + D-Galactose 1-phosphate <-> PPi + UDP-galactose  (cytosol)
   Genes: VY86_RS05010
   KEGG R00502

5. ATP:D-galactose 1-phosphotransferase (rxn00808_c0), EC 2.7.1.6
   ATP + Galactose <-> ADP + H+ + D-Galactose 1-phosphate  (cytosol)
   Genes: VY86_RS05005
   KEGG R01092

Genes: VY86_RS16985, VY86_RS07225, VY86_RS07690, VY86_RS03635, VY86_RS05010, VY86_RS05005